Pathway: Caprolactam degradation - Qipengyuania citrea
KEGG pathway qci00930
Organism: Qipengyuania citrea (Prokaryotes > Bacteria > Alphaproteobacteria > Qipengyuania)
Derived from the reference map by orthology, which does not show that the pathway is active here.
Class: Metabolism > Xenobiotics biodegradation and metabolism

Reactions:
  Adipyl-CoA => 5-Carboxy-2-pentenoyl-CoA. Adipyl-CoA + FAD <=> 5-Carboxy-2-pentenoyl-CoA + FADH2 (R06943, EC 1.3.99.-). Catalysed by acyl-CoA dehydrogenase: NCF85_15365.
  5-Carboxy-2-pentenoyl-CoA => (3S)-3-Hydroxyadipyl-CoA. 5-Carboxy-2-pentenoyl-CoA + H2O <=> (3S)-3-Hydroxyadipyl-CoA (R06942, EC 4.2.1.17). Catalysed by enoyl-CoA hydratase: NCF85_01085.
